Glyoxylate Metabolism in Nitratireductor basaltis UMTGB225
Subsystem of EMBL GEMs Nitratireductor basaltis UMTGB225, a genome-scale metabolic model of Nitratireductor basaltis UMTGB225. It holds 3 reactions and 3 genes.
The model file names no subsystems; reactions are grouped by the subsystem or pathway that their identifiers have in BiGG, VMH, KEGG or MetaCyc, so a group may be only a fragment of its pathway.

- Glyoxylate + H+ + NADH → Glycolate + NAD+ in the cytosol. Glycolate dehydrogenase (NAD) (EC 1.1.1.79), encoded by WP_036483153.1 or WP_036483210.1 or WP_036483520.1.
- Glyoxylate + H+ + NADPH → Glycolate + NADP+ in the cytosol. Glycolate dehydrogenase (NADP) (EC 1.1.1.79), encoded by WP_036483153.1 or WP_036483210.1 or WP_036483520.1.
- ATP + CoA + Oxalate → AMP + Oxalyl-CoA + Diphosphate in the cytosol. OXACOAL (EC 6.2.1.8), no gene assigned.